# Tsc22d1
Organism: Mus musculus (translated from human by orthology)
Evidence: text mining, prediction, high-throughput screens or automatic expansion of pathway diagrams; not curated as such by hand
Identifier: E9QLZ1

Text-mined or predicted regulation:
- Foxi1 (Forkhead box protein I1) induces transcription of Tsc22d1 [GEREDB; PMID 11313351]
- Gli1 (Transcription activator GLI1) represses transcription of Tsc22d1 [TFactS, DoRothEA confidence D; PMID 11719506]
- Tsc22d1 induces transcription of Tsc22d1 [ExTRI; PMID 12767908]
- Transcription factors without a cited paper, each regulates transcription of Tsc22d1: Arid2, E2f6, Mycn, Nrf1, Rfx5, Sox9, Sp4, Tbp [ReMap, DoRothEA confidence D]; Cebpa, Ctcf, E2f4, Egr1, Ets1, Fos, Foxa1, Foxp1, Gata3, Hnf4a, Mitf, Prdm14, Tfap2c [PAZAR, DoRothEA confidence D]